Base excision repair - Acetobacter sp. JWB
KEGG pathway acet03410
Organism: Acetobacter sp. JWB (Prokaryotes > Bacteria > Alphaproteobacteria > Acetobacter)
The steps and any description are KEGG's general ones. This genome's genes are matched to them by orthology.
Class: Genetic Information Processing > Replication and repair

## Genes
- nth (DS739_12365): endonuclease III [K10773; EC 3.2.2.-, 4.2.99.18]
- DS739_12375: A/G-specific adenine glycosylase [K03575; EC 3.2.2.31]
- DS739_06405: bifunctional DNA-formamidopyrimidine glycosylase/DNA-(apurinic or apyrimidinic site) lyase [K10563; EC 3.2.2.23, 4.2.99.18]
- DS739_11550: DNA-3-methyladenine glycosylase I [K01246; EC 3.2.2.20]
- DS739_08605: uracil-DNA glycosylase [K21929; EC 3.2.2.27]
- DS739_02160: uracil-DNA glycosylase family protein [K21929; EC 3.2.2.27]
- DS739_05655: exodeoxyribonuclease III [K01142; EC 3.1.11.2]
- xth (DS739_10415): exodeoxyribonuclease III [K01142; EC 3.1.11.2]
- DS739_10525: DNA polymerase I [K02335; EC 2.7.7.7]
- recJ (DS739_10490): single-stranded-DNA-specific exonuclease RecJ [K07462; EC 3.1.-.-]
- DS739_09715: NAD-dependent DNA ligase LigA [K01972; EC 6.5.1.2]
